Organism: Cedecea lapagei. Proteins placed by automatic annotation (unreviewed entries).

Sub-pathway: UMP from uridine
Step 1 of 1: uridine/cytidine kinase (EC 2.7.1.48). Genes: udk (NCTC11466_01484, A0A447V022)
  uridine + ATP = UMP + ADP + H(+) [RHEA:16825]
  cytidine + ATP = CMP + ADP + H(+) [RHEA:24674]

Sub-pathway: uracil from uridine (phosphorylase route)
Step 1 of 1: uridine phosphorylase (EC 2.4.2.3); pyrimidine-nucleoside phosphorylase (EC 2.4.2.2). Genes: udp_2 (NCTC11466_04397, A0A447V832)
  uridine + phosphate = alpha-D-ribose 1-phosphate + uracil [RHEA:24388]

Sub-pathway: UMP from uracil
Step 1 of 1: uracil phosphoribosyltransferase (EC 2.4.2.9). Genes: upp (NCTC11466_01024, A0A447UZ86)
  UMP + diphosphate = 5-phospho-alpha-D-ribose 1-diphosphate + uracil [RHEA:13017]

Pathway: UMP biosynthesis via salvage pathway (pyrimidine metabolism) in Cedecea lapagei.
